# Toluene degradation - Flagellimonas marinaquae
KEGG pathway maqi00623
Organism: Flagellimonas marinaquae (Prokaryotes > Bacteria > Bacteroidota > Flagellimonas)
The steps and any description are KEGG's general ones. This genome's genes are matched to them by orthology.
Class: Metabolism > Xenobiotics biodegradation and metabolism

Reactions
3-Chloro-2-methyldienelactone => 3-Chloro-2-methylmaleylacetate. 3-Chloro-2-methyldienelactone + H2O <=> 3-Chloro-2-methylmaleylacetate (R09220, EC 3.1.1.45). Catalysed by carboxymethylenebutenolidase: LDL77_14115.
2-Chloro-5-methyl-cis-dienelactone => 2-Chloro-5-methylmaleylacetate. 2-Chloro-5-methyl-cis-dienelactone + H2O <=> 2-Chloro-5-methylmaleylacetate (R09222, EC 3.1.1.45). Catalysed by carboxymethylenebutenolidase: LDL77_14115.
